DTTP biosynthesis in Alteriqipengyuania lutimaris

Class: Pyrimidine metabolism. Proteins placed by automatic annotation (unreviewed entries).

Member: thymidylate synthase (EC 2.1.1.45). Genes: thyA (DL238_09805, A0A395LLF1)
  dUMP + (6R)-5,10-methylene-5,6,7,8-tetrahydrofolate = 7,8-dihydrofolate + dTMP [RHEA:12104]
